Carbohydrates and related molecules in Nocardiopsis sinuspersici UTMC102
Subsystem of EMBL GEMs Nocardiopsis sinuspersici UTMC102, a genome-scale metabolic model of Nocardiopsis sinuspersici UTMC102. It holds 15 reactions and 9 genes.
The model file names no subsystems; reactions are grouped by the subsystem or pathway that their identifiers have in BiGG, VMH, KEGG or MetaCyc, so a group may be only a fragment of its pathway.

1. Alpha amylase, EC 3.2.1.1
   Starch → Dextrin  (extracellular space)
   Genes: WP_077689548.1

2. Aldehyde dehydrogenase  propanal  NAD
   H2O + NAD+ + Propanal → 2 H+ + NADH + Propionate (n-C3:0)  (cytosol)
   Genes: WP_077691230.1 or WP_077693335.1

3. Aldehyde dehydrogenase  aminoacetaldehyde  NAD
   H2O + NAD+ + Aminoacetaldehyde → Glycine + H+ + NADH  (cytosol)
   Genes: WP_077691230.1 or WP_077693335.1

4. Aldehyde dehydrogenase  hexanal  NAD, EC 1.2.1.3, 1.2.1.36, 1.2.1.48
   H2O + NAD+ + Hexanal → 2 H+ + Hexanoate (n-C6:0) + NADH  (cytosol)
   Genes: WP_077691230.1 or WP_077693335.1

5. Arabinose reductase, EC 1.1.1.2, 1.1.1.21
   L-Arabinose + H+ + NADPH ⇌ NADP+ + L Arabinitol  (cytosol)
   Genes: WP_077691547.1 or WP_077693433.1

6. Beta glucosidase  cellobiose, EC 3.2.1.21, 3.2.1.74
   H2O + Cellobiose → 2 D-Glucose  (extracellular space)
   Genes: WP_077691562.1

7. Beta glucosidase  methyl alpha D glucoside, EC 3.2.1.21
   H2O + Alpha Methyl D glucoside → D-Glucose + Methanol  (extracellular space)
   Genes: WP_077691562.1

8. Beta glucosidase, EC 3.2.1.21
   H2O + Beta Methylglucoside → D-Glucose + Methanol  (extracellular space)
   Genes: WP_077691562.1

9. Glyoxalate carboligase, EC 4.1.1.47
   2 Glyoxylate + H+ → CO2 + 2 Hydroxy 3 oxopropanoate  (cytosol)
   Genes: WP_077692568.1

10. 2 hydroxy 3 oxopropionate reductase  NAD, EC 1.1.1, 1.1.1.60
   (R)-Glycerate + NAD+ ⇌ H+ + NADH + 2 Hydroxy 3 oxopropanoate  (cytosol)

11. Gluconokinase, EC 2.7.1.12
   ATP + D Gluconate → 6-Phospho-D-gluconate + ADP + H+  (cytosol)

12. Inositol catabolic reactions  lumped
   ATP + 2-Inosose → ADP + Dihydroxyacetone phosphate + 2 H+ + Malonate semialdehyde  (cytosol)

13. Alpha N arabinofuranosidase
   3 H2O + Alpha L Arabinan → 3 L-Arabinose  (extracellular space)
   Genes: WP_077689401.1

14. Methyl cis aconitase
   2-Methylcitrate ⇌ Methylisocitrate  (cytosol)

15. Maltodextrin glucosidase  dextrin
   2 H2O + Dextrin → 2 D-Glucose  (cytosol)
   Genes: WP_077690926.1